L-methionine biosynthesis via de novo pathway in Paenibacillus macerans

Class: Amino-acid biosynthesis. Proteins placed by automatic annotation (unreviewed entries).

Sub-pathway: L-homoserine from L-aspartate
Step 1 of 3: aspartate kinase (EC 2.7.2.4). Genes: DJ90_2591 (A0A090ZFE6), DJ90_3047 (A0A090ZG97)
  L-aspartate + ATP = 4-phospho-L-aspartate + ADP [RHEA:23776]
Step 3 of 3: homoserine dehydrogenase (EC 1.1.1.3). Genes: DJ90_5815 (A0A090ZL50)
  L-homoserine + NADP(+) = L-aspartate 4-semialdehyde + NADPH + H(+) [RHEA:15761]

Sub-pathway: L-methionine from L-homocysteine (MetE route)
Step 1 of 1: 5-methyltetrahydropteroyltriglutamate--homocysteine S-methyltransferase (EC 2.1.1.14). Genes: metE (DJ90_1842, A0A090ZP01)
  5-methyltetrahydropteroyltri-L-glutamate + L-homocysteine = tetrahydropteroyltri-L-glutamate + L-methionine [RHEA:21196]

Sub-pathway: L-methionine from L-homocysteine (MetH route)
Step 1 of 1: methionine synthase (EC 2.1.1.13). Genes: metH (DJ90_4992, A0A090ZDQ2)
  (6S)-5-methyl-5,6,7,8-tetrahydrofolate + L-homocysteine = (6S)-5,6,7,8-tetrahydrofolate + L-methionine [RHEA:11172]

Sub-pathway: O-acetyl-L-homoserine from L-homoserine
Step 1 of 1: homoserine O-acetyltransferase (EC 2.3.1.31). Genes: metA (DJ90_3324, A0A090ZCI6)
  L-homoserine + acetyl-CoA = O-acetyl-L-homoserine + CoA [RHEA:13701]
